Organism: Rhizoctonia solani 123E. Proteins placed by automatic annotation (unreviewed entries).

Sub-pathway: allantoate from (S)-allantoin
Step 1 of 1: allantoinase (EC 3.5.2.5). Genes: V565_129660 (A0A074RUG5)
  (S)-allantoin + H2O = allantoate + H(+) [RHEA:17029]

Pathway: (S)-allantoin degradation (nitrogen metabolism) in Rhizoctonia solani 123E.
